MapMan bin: Photosynthesis > photophosphorylation > photosystem II > photosynthetic acclimation > regulatory acetylation
Species: Lotus japonicus
Database: MapMan bin assignment (PLAZA 5.0)
Identifier: 1.1.1.5.2
Parent bin: Photosynthesis > photophosphorylation > photosystem II > photosynthetic acclimation
Child terms with annotated genes: Photosynthesis > photophosphorylation > photosystem II > photosynthetic acclimation > regulatory acetylation > lysine acetyltransferase (NSI) (2)

Photosynthesis > photophosphorylation > photosystem II > photosynthetic acclimation > regulatory acetylation > lysine acetyltransferase (NSI) (2):
- Lj1g0019401
- Lj1g0016212
